Teichoic acid biosynthesis - Pseudomonas chlororaphis PA23
KEGG pathway pch00552
Organism: Pseudomonas chlororaphis PA23 (Prokaryotes > Bacteria > other Gammaproteobacteria > Pseudomonas)
The steps and any description are KEGG's general ones. This genome's genes are matched to them by orthology.
Class: Metabolism > Glycan biosynthesis and metabolism

Teichoic acids (TAs) are a class of cell surface glycopolymers found in the cell wall of Gram-positive bacteria. They are anionic polymers consisting of glycerol phosphate (GroP) or ribitol phosphate (RboP) repeat units linked by phosphodiester bonds. There are two types of teichoic acids: wall teichoic acid (WTA), which is attached to peptidoglycan by a disaccharide linkage unit, and lipoteichoic acid (LTA), which is attached to the plasma membrane by the Glc-DAG anchor. The repat units of both WTA and LTA may further be modified by glycosyl residues and/or D-alanine esters, generating structural variations.

## Reactions
di-trans,poly-cis-Undecaprenyl diphosphate => di-trans,poly-cis-Undecaprenyl phosphate. di-trans,poly-cis-Undecaprenyl diphosphate + H2O <=> di-trans,poly-cis-Undecaprenyl phosphate + Orthophosphate (R05627, EC 3.6.1.27). Catalysed by undecaprenyl-diphosphatase: EY04_14025.
UDP-N-acetyl-alpha-D-glucosamine => UDP-2-acetamido-4-dehydro-2,6-dideoxyglucose. UDP-N-acetyl-alpha-D-glucosamine <=> UDP-2-acetamido-4-dehydro-2,6-dideoxyglucose + H2O (R10266, EC 4.2.1.135). Catalysed by UDP-N-acetylglucosamine 4,6-dehydratase: EY04_21770.
